A KEGG organism pathway
Organism: Danaus plexippus (monarch butterfly) (Eukaryotes > Animals > Insects > Lepidoptera)
Genes are placed on KEGG's reference pathway by orthology. The organism may not use every step.

Interactions and regulation (reference wiring, genes placed by orthology):
- Key: -> activation, -| inhibition, => induced expression, =| repressed expression, --- binding, -+- dissociation, ..> indirect effect, -/- lost interaction, ... state change.
- KGM_205411 [NCBP1] --- KGM_204315 [NCBP2]; KGM_204565 [UPF1]
- KGM_204036 [CLP1] --- KGM_207405 [PCF11]
- the complex of KGM_208703 [FIP1L1] + KGM_210492 [CPSF3] + KGM_214715 [CPSF2] + KGM_206430A [CPSF1]/KGM_206430B [CPSF1] + KGM_210363 [CPSF4] --- the complex of KGM_207390 [PFS2] + KGM_214175 [WDR82] + KGM_201803 [PPP1C]/KGM_201804 [PPP1C]/KGM_206670 [PPP1C] + KGM_211846 [SSU72]
- KGM_201771 [NXF]/KGM_208508 [NXF]/KGM_212018 [NXF] --- KGM_202276 [NXT1_2]
- KGM_205460A [SYMPK]/KGM_205460B [SYMPK] --- the complex of KGM_210993 [CSTF2] + KGM_204962 [CSTF3]
- KGM_200032 [MSI]/KGM_211059 [MSI]/KGM_213036 [MSI] --- KGM_203821 [PABPC]
- KGM_209121 [ETF1] --- the complex of KGM_204565 [UPF1] + KGM_201341 [UPF2] + KGM_215625 [UPF3]
- the complex of KGM_204565 [UPF1] + KGM_201341 [UPF2] + KGM_215625 [UPF3] --- KGM_204333 [ERF3]
- KGM_204333 [ERF3] --- KGM_203821 [PABPC]
- KGM_210337 [SMG1]/KGM_210338 [SMG1] --- KGM_204658 [PPP2C] group (KGM_204658 [PPP2C], KGM_200794 [PPP2R1], KGM_206278 [PPP2R2], KGM_213421B [PPP2R3], KGM_213957 [PPP2R3], KGM_202308A [PPP2R5], KGM_202308B [PPP2R5], KGM_214593 [PPP2R5]); KGM_208836 [SMG7]
- KGM_210337 [SMG1]/KGM_210338 [SMG1] -> KGM_204565 [UPF1] (phosphorylation, binding/association)
- KGM_208836 [SMG7] --- KGM_208050 [SMG5]; KGM_204565 [UPF1]
- KGM_208050 [SMG5] --- KGM_204565 [UPF1]
- KGM_204658 [PPP2C] group --- KGM_208050 [SMG5]; KGM_206062A [SMG6]
- KGM_206062A [SMG6] --- KGM_204565 [UPF1]

Genes:
- KGM_205411: Nuclear cap-binding protein subunit 1 [K12882]
- KGM_204315: nuclear cap-binding protein subunit 2 [K12883]
- KGM_215625: Upf3 regulator of nonsense transcripts protein B [K14328]
- KGM_204008: RNA-binding protein [K12876]
- KGM_208733: mago nashi [K12877]
- KGM_209868: hypothetical protein [K14323]
- KGM_214941: eukaryotic initiation factor 4A-III [K13025; EC 5.6.2.7]
- KGM_203164: Histone deacetylase complex subunit SAP18 [K14324]
- KGM_212830: pinn [K13114]
- KGM_206431: ribonucleic acid binding protein S1 [K14325]
- KGM_207793: ALY protein [K12881]
- KGM_211975: DEAD-box helicase Dbp80 [K18655; EC 5.6.2.7]
- KGM_214951: hypothetical protein [K18723]
- KGM_201771: Nuclear RNA export factor 1 [K14284]
- KGM_208508: hypothetical protein [K14284]
- KGM_212018: hypothetical protein [K14284]
- KGM_202276: NTF2 export factor 1 [K14285]
- KGM_206827: ATP-dependent RNA helicase DDX39A [K12812; EC 5.6.2.7]
- KGM_200846: partner of Y14 and mago [K14294]
- KGM_207961: hypothetical protein [K13171]
- KGM_211136: mRNA cap guanine-N7 methyltransferase [K00565; EC 2.1.1.56]
- KGM_203043: hypothetical protein [K13098]
- KGM_204243: TAR DNA-binding protein 43 [K23600]
- KGM_206111: TAR DNA-binding protein 43 [K23600]
- KGM_212357: TAR DNA binding protein [K23600]
- KGM_214678: polyadenylate binding protein 2 [K14396]
- KGM_205980: hypothetical protein [K14398]
- KGM_205534: poly [K14376; EC 2.7.7.19]
- KGM_204036: CLP1 protein [K14399; EC 2.7.1.78]
- KGM_207405: hypothetical protein [K14400]
- KGM_206430A: Cleavage and polyadenylation specificity factor subunit 1 [K14401]
- KGM_206430B: Cleavage and polyadenylation specificity factor subunit 1 [K14401]
- KGM_214715: putative cleavage and polyadenylation specificity factor subunit [K14402]
- KGM_210492: Cleavage and polyadenylation specificity factor subunit 3 [K14403; EC 3.1.27.-]
- KGM_210363: cleavage and polyadenylation specific factor 4 [K14404]
- KGM_208703: hypothetical protein [K14405]
- KGM_207390: putative wd-repeat protein [K15542]
- KGM_214175: WD40 protein [K14962]
- KGM_201803: phosphatase 1 catalytic subunit [K06269; EC 3.1.3.16]
- KGM_201804: phosphatase 1 catalytic subunit [K06269; EC 3.1.3.16]
- KGM_206670: putative protein phosphatase 1 catalytic subunit beta isoform 1 [K06269; EC 3.1.3.16]
- KGM_211846: Ssu72 RNA polymerase 2 CTD phosphatase [K15544; EC 3.1.3.16]
- KGM_210993: Cleavage stimulation factor subunit [K14407]
- KGM_204962: suppressor of forked like protein [K14408]
- KGM_205460A: Symplekin [K06100]
- KGM_205460B: Symplekin [K06100]
- KGM_200032: putative hrp48.1 [K14411]
- KGM_211059: hypothetical protein [K14411]
- KGM_213036: RNA-binding protein Musashi Rbp6 [K14411]
- KGM_203821: poly A binding protein [K13126]
- KGM_209121: eukaryotic translation termination factor 1 [K03265]
- KGM_204333: Ef1alpha factor isoform 1 [K03267]
- KGM_204565: regulator of nonsense transcripts 1 isoform 3 [K14326; EC 5.6.2.5, 5.6.2.3]
- KGM_201341: regulator of nonsense transcripts 2 [K14327]
- KGM_210337: putative PI-3-kinase-related kinase SMG-1 [K08873; EC 2.7.11.1]
- KGM_210338: Serine/threonine-protein kinase SMG1 [K08873; EC 2.7.11.1]
- KGM_208836: SMG7 protein [K14409]
- KGM_208050: SMG5 like protein [K11125]
- KGM_206062A: putative Telomerase-binding protein EST1A [K11124; EC 3.1.-.-]
- KGM_204658: Serine/threonine-protein phosphatase 2A catalytic subunit alpha isoform [K04382; EC 3.1.3.16]
- KGM_200794: phosphatase 2 regulatory subunit A alpha isoform [K03456]
- KGM_206278: phosphatase PP2A regulatory subunit isoform 1 [K04354]
- KGM_213421B: actin-binding protein anillin [K11583]
- KGM_213957: hypothetical protein [K11583]
- KGM_202308A: Serine/threonine-protein phosphatase 2A regulatory subunit alpha isoform [K11584]
- KGM_202308B: Serine/threonine-protein phosphatase 2A regulatory subunit alpha isoform [K11584]
- KGM_214593: Serine/threonine-protein phosphatase 2A regulatory subunit delta isoform [K11584]
- KGM_208730: hypothetical protein [K14416]

This pathway is mRNA surveillance pathway - Danaus plexippus (monarch butterfly).
KEGG pathway dpl03015
Class: Genetic Information Processing > Translation
